Phosphatidylethanolamine biosynthesis in Rhodanobacter denitrificans

Class: Phospholipid metabolism. Proteins placed by automatic annotation (unreviewed entries).

Sub-pathway: phosphatidylethanolamine from CDP-diacylglycerol
Step 2 of 2: phosphatidylserine decarboxylase (EC 4.1.1.65). Genes: psd (R2APBS1_1338, M4NCW0), psd (DEO45_07740, A0A368KDH2)
  a 1,2-diacyl-sn-glycero-3-phospho-L-serine + H(+) = a 1,2-diacyl-sn-glycero-3-phosphoethanolamine + CO2 [RHEA:20828]
